Lysine biosynthesis - Halotalea alkalilenta
KEGG pathway haa00300
Organism: Halotalea alkalilenta (Prokaryotes > Bacteria > other Gammaproteobacteria > Halotalea)
The steps and any description are KEGG's general ones. This genome's genes are matched to them by orthology.
Only part of this genome's gene assignments is listed here.
Class: Metabolism > Amino acid metabolism

[Lysine biosynthesis, succinyl-DAP pathway, aspartate => lysine (module M00016, complete in this genome)]
(1) L-Aspartate => 4-Phospho-L-aspartate. ATP + L-Aspartate <=> ADP + 4-Phospho-L-aspartate (R00480, EC 2.7.2.4). Catalysed by aspartate kinase: A5892_06620.
(2) 4-Phospho-L-aspartate => L-Aspartate 4-semialdehyde. L-Aspartate 4-semialdehyde + Orthophosphate + NADP+ <=> 4-Phospho-L-aspartate + NADPH + H+ (R02291, EC 1.2.1.11). Catalysed by aspartate-semialdehyde dehydrogenase: A5892_10245.
(3) L-Aspartate 4-semialdehyde => (2S,4S)-4-Hydroxy-2,3,4,5-tetrahydrodipicolinate. L-Aspartate 4-semialdehyde + Pyruvate <=> (2S,4S)-4-Hydroxy-2,3,4,5-tetrahydrodipicolinate + H2O (R10147, EC 4.3.3.7). Catalysed by 4-hydroxy-tetrahydrodipicolinate synthase: A5892_16125.
(4) (2S,4S)-4-Hydroxy-2,3,4,5-tetrahydrodipicolinate => 2,3,4,5-Tetrahydrodipicolinate. 2,3,4,5-Tetrahydrodipicolinate + NAD+ + H2O <=> (2S,4S)-4-Hydroxy-2,3,4,5-tetrahydrodipicolinate + NADH + H+ (R04198, EC 1.17.1.8). Catalysed by 4-hydroxy-tetrahydrodipicolinate reductase: A5892_00215. Alternatively: 2,3,4,5-Tetrahydrodipicolinate + NADP+ + H2O <=> (2S,4S)-4-Hydroxy-2,3,4,5-tetrahydrodipicolinate + NADPH + H+ (R04199, EC 1.17.1.8). Catalysed by 4-hydroxy-tetrahydrodipicolinate reductase: A5892_00215.
(5) 2,3,4,5-Tetrahydrodipicolinate => N-Succinyl-2-L-amino-6-oxoheptanedioate. Succinyl-CoA + 2,3,4,5-Tetrahydrodipicolinate + H2O <=> CoA + N-Succinyl-2-L-amino-6-oxoheptanedioate (R04365, EC 2.3.1.117). Catalysed by 2,3,4,5-tetrahydropyridine-2,6-dicarboxylate N-succinyltransferase: A5892_05175.
(6) N-Succinyl-2-L-amino-6-oxoheptanedioate <=> N-Succinyl-LL-2,6-diaminoheptanedioate. N-Succinyl-LL-2,6-diaminoheptanedioate + 2-Oxoglutarate <=> N-Succinyl-2-L-amino-6-oxoheptanedioate + L-Glutamate (R04475, EC 2.6.1.17). Catalysed by acetylornithine/N-succinyldiaminopimelate aminotransferase: A5892_17510.
(7) N-Succinyl-LL-2,6-diaminoheptanedioate => LL-2,6-Diaminoheptanedioate. N-Succinyl-LL-2,6-diaminoheptanedioate + H2O <=> Succinate + LL-2,6-Diaminoheptanedioate (R02734, EC 3.5.1.18). Catalysed by succinyl-diaminopimelate desuccinylase: A5892_05170.
(8) LL-2,6-Diaminoheptanedioate <=> meso-2,6-Diaminoheptanedioate (R02735, EC 5.1.1.7). Catalysed by diaminopimelate epimerase: A5892_04180.
(9) meso-2,6-Diaminoheptanedioate => L-Lysine. meso-2,6-Diaminoheptanedioate <=> L-Lysine + CO2 (R00451, EC 4.1.1.20). Catalysed by diaminopimelate decarboxylase: A5892_04185.

[Further reactions]
* 2-Oxoadipate <=> L-2-Aminoadipate. L-2-Aminoadipate + 2-Oxoglutarate <=> 2-Oxoadipate + L-Glutamate (R01939, EC 2.6.1.39). Catalysed by 2-aminoadipate transaminase: A5892_06250.
* meso-2,6-Diaminoheptanedioate => UDP-N-acetylmuramoyl-L-alanyl-gamma-D-glutamyl-meso-2,6-diaminopimelate. ATP + UDP-N-acetylmuramoyl-L-alanyl-D-glutamate + meso-2,6-Diaminoheptanedioate <=> ADP + Orthophosphate + UDP-N-acetylmuramoyl-L-alanyl-gamma-D-glutamyl-meso-2,6-diaminopimelate (R02788, EC 6.3.2.13). Catalysed by UDP-N-acetylmuramoyl-L-alanyl-D-glutamate--2,6-diaminopimelate ligase: A5892_08730.
* UDP-N-acetylmuramoyl-L-alanyl-gamma-D-glutamyl-meso-2,6-diaminopimelate => UDP-N-acetylmuramoyl-L-alanyl-D-glutamyl-6-carboxy-L-lysyl-D-alanyl-D-alanine. ATP + UDP-N-acetylmuramoyl-L-alanyl-gamma-D-glutamyl-meso-2,6-diaminopimelate + D-Alanyl-D-alanine <=> ADP + Orthophosphate + UDP-N-acetylmuramoyl-L-alanyl-D-glutamyl-6-carboxy-L-lysyl-D-alanyl-D-alanine (R04617, EC 6.3.2.10). Catalysed by UDP-N-acetylmuramoyl-tripeptide--D-alanyl-D-alanine ligase: A5892_08735.
* L-Homoserine <=> L-Aspartate 4-semialdehyde. L-Homoserine + NAD+ <=> L-Aspartate 4-semialdehyde + NADH + H+ (R01773, EC 1.1.1.3). Catalysed by homoserine dehydrogenase: A5892_18870.
* L-Homoserine <=> L-Aspartate 4-semialdehyde. L-Homoserine + NADP+ <=> L-Aspartate 4-semialdehyde + NADPH + H+ (R01775, EC 1.1.1.3). Catalysed by homoserine dehydrogenase: A5892_18870.

[Modules complete in this genome]
* Lysine biosynthesis, succinyl-DAP pathway, aspartate => lysine (M00016)
